Pseudomonas canadensis MYb395

Carbohydrate-active enzymes of this genome, by CAZy family (locus or protein name [GenBank protein]).
Taxonomy ID: 915099
Lineage: cellular organisms; Bacteria; Pseudomonadati; Pseudomonadota; Gammaproteobacteria; Pseudomonadales; Pseudomonadaceae; Pseudomonas
Glycoside Hydrolases (GH) in 38 proteins; GlycosylTransferases (GT) in 42 proteins; Polysaccharide Lyases (PL) in 3 proteins; Carbohydrate Esterases (CE) in 4 proteins; Carbohydrate-Binding Modules (CBM) in 8 proteins

GH3
  ABVN18_23815 (BglX) [XCG67631.1]
  ABVN18_23020 (NagZ) [XCG67482.1]
GH8
  ABVN18_29210 (BcsZ) [XCG68655.1]
GH13
  ABVN18_14495 (TreS) [XCG71530.1]
  ABVN18_16815 (TreS) [XCG66312.1]
  ABVN18_06015 (TreC) [XCG69939.1]
  ABVN18_14300 [XCG71494.1]
  ABVN18_16820 [XCG66313.1]
GH15
  ABVN18_21060 [XCG67115.1]
GH17
  ABVN18_21985 [XCG67284.1]
GH17+GT2
  ABVN18_24550 [XCG67773.1]
GH19
  ABVN18_24895 [XCG67839.1]
  ABVN18_16070 [XCG66166.1]
GH23
  ABVN18_06035 (MltF) [XCG69943.1]
  ABVN18_22490 [XCG67380.1]
  ABVN18_23085 [XCG67495.1]
  ABVN18_08200 [XCG71747.1]
GH23+CBM50+CBM50
  ABVN18_17420 [XCG66429.1]
GH25
  ABVN18_12525 [XCG71160.1]
GH33
  ABVN18_19645 [XCG66847.1]
GH39
  ABVN18_21135 [XCG67130.1]
GH50
  ABVN18_24195 [XCG67704.1]
GH68
  ABVN18_18795 [XCG66695.1]
GH73
  ABVN18_09060 (FlgJ) [XCG70510.1]
GH77
  ABVN18_14305 (MalQ) [XCG71495.1]
GH102
  ABVN18_02770 [XCG69337.1]
GH103
  ABVN18_04235 (MltB) [XCG69612.1]
  ABVN18_04270 [XCG69617.1]
GH186
  ABVN18_24790 [XCG67820.1]
  ABVN18_28860 [XCG68590.1]
GHnc
  ABVN18_13215 [XCG71292.1]
  ABVN18_20235 [XCG66953.1]
  ABVN18_20610 [XCG67026.1]
  ABVN18_29605 [XCG68727.1]
GT2
  ABVN18_25795 (Alg8) [XCG68014.1]
  ABVN18_28555 [XCG68533.1]
  ABVN18_22670 [XCG67414.1]
  ABVN18_21115 [XCG67126.1]
  ABVN18_29910 (PgaC) [XCG68784.1]
  ABVN18_15015 (ArnC) [XCG71630.1]
  ABVN18_28350 [XCG68493.1]
  ABVN18_14270 [XCG71489.1]
  ABVN18_29220 (BcsA) [XCG68657.1]
  ABVN18_08475 [XCG70404.1]
  ABVN18_28855 (MdoH) [XCG68589.1]
GT2+GT2
  ABVN18_08510 [XCG70410.1]
GT4
  ABVN18_28405 [XCG68504.1]
  ABVN18_22655 [XCG67411.1]
  ABVN18_22625 [XCG67405.1]
  ABVN18_21130 [XCG67129.1]
  ABVN18_22650 [XCG67410.1]
  ABVN18_21145 [XCG67132.1]
  ABVN18_21140 [XCG67131.1]
  ABVN18_28355 [XCG68494.1]
  ABVN18_05440 [XCG69836.1]
  ABVN18_22660 [XCG67412.1]
GT5
  ABVN18_14315 (GlgA) [XCG71497.1]
GT9
  ABVN18_28410 (WaaC) [XCG68505.1]
  ABVN18_28415 (WaaF) [XCG68506.1]
GT19
  ABVN18_24435 (LpxB) [XCG67751.1]
GT28
  ABVN18_25995 (MurG) [XCG68053.1]
GT30
  ABVN18_28300 (WaaA) [XCG68483.1]
GT35
  ABVN18_28975 [XCG68611.1]
GT51
  ABVN18_00730 (PbpC) [XCG68952.1]
  ABVN18_05135 (MrcB) [XCG69780.1]
  ABVN18_02430 (MtgA) [XCG69272.1]
  ABVN18_28690 [XCG68558.1]
  ABVN18_27620 (PbpC) [XCG68352.1]
GT83
  ABVN18_10945 (ArnT) [XCG70862.1]
  ABVN18_15000 (ArnT) [XCG71627.1]
GT104
  ABVN18_22370 (EarP) [XCG67357.1]
GT119
  ABVN18_04230 (RodA) [XCG71724.1]
  ABVN18_26000 (FtsW) [XCG68054.1]
GT121
  ABVN18_28345 [XCG68492.1]
GTnc
  ABVN18_16890 [XCG66327.1]
PL1
  ABVN18_18800 [XCG66696.1]
PL5
  ABVN18_25825 [XCG68019.1]
PL7
  ABVN18_02835 [XCG69350.1]
CE4
  ABVN18_09520 (PuuE) [XCG70601.1]
CE4+GH153
  ABVN18_29915 (PgaB) [XCG68785.1]
CE9
  ABVN18_06065 (NagA) [XCG69947.1]
CE11
  ABVN18_25965 (LpxC) [XCG68047.1]
CBM48+GH13
  ABVN18_14290 (GlgX) [XCG71493.1]
  ABVN18_14310 (TreZ) [XCG71496.1]
  ABVN18_16810 (GlgB) [XCG66311.1]
CBM50
  ABVN18_29375 (LysM) [XCG68686.1]
  ABVN18_24350 [XCG67735.1]
  ABVN18_28170 [XCG68458.1]
  ABVN18_15725 [XCG66102.1]